Galactose metabolism in Candidatus Atelocyanobacterium thalassa isolate ALOHA

Class: Carbohydrate metabolism. Proteins placed by automatic annotation (unreviewed entries).

Member: UDP-glucose 4-epimerase (EC 5.1.3.2). Genes: UCYN_08800 (D3EQ14)
  UDP-alpha-D-glucose = UDP-alpha-D-galactose [RHEA:22168]
